O-Antigen repeat unit biosynthesis - Halocella sp. SP3-1
KEGG pathway hals00542
Organism: Halocella sp. SP3-1 (Prokaryotes > Bacteria > Clostridia > Halocella)
Derived from the reference map by orthology, which does not show that the pathway is active here.
Class: Metabolism > Glycan biosynthesis and metabolism

[Genes]
* D7D81_04675: undecaprenyl/decaprenyl-phosphate alpha-N-acetylglucosaminyl 1-phosphate transferase [K02851; EC 2.7.8.33, 2.7.8.35]
